Pathway: Ascorbate and aldarate metabolism - Cobetia sp. AM6
KEGG pathway cobe00053
Organism: Cobetia sp. AM6 (Prokaryotes > Bacteria > other Gammaproteobacteria > Cobetia)
Derived from the reference map by orthology, which does not show that the pathway is active here.
Class: Metabolism > Carbohydrate metabolism

UDP-GlcA/GalA biosynthesis, UDP-Glc => UDP-GlcA => UDP-GalA (module M00999, complete in this genome):
1) UDP-glucose => UDP-glucuronate. UDP-glucose + H2O + 2 NAD+ <=> UDP-glucuronate + 2 NADH + 2 H+ (R00286, EC 1.1.1.22). Catalysed by UDPglucose 6-dehydrogenase: udg (CLAM6_17000), CLAM6_21690, CLAM6_23230, CLAM6_24560.
2) UDP-glucuronate <=> UDP-D-galacturonate (R01385, EC 5.1.3.6). Catalysed by UDP-glucuronate 4-epimerase: CLAM6_12230.

Further reactions:
  D-Glucuronolactone <=> D-Glucarate. D-Glucuronolactone + NAD+ + 2 H2O <=> D-Glucarate + NADH + H+ (R02957, EC 1.2.1.3). Catalysed by aldehyde dehydrogenase (NAD+): CLAM6_20610.
  2,5-Dioxopentanoate <=> 2-Oxoglutarate. 2,5-Dioxopentanoate + NADP+ + H2O <=> 2-Oxoglutarate + NADPH + H+ (R00264, EC 1.2.1.26, 1.2.1.3). Catalysed by aldehyde dehydrogenase (NAD+): CLAM6_20610; 2,5-dioxopentanoate dehydrogenase: CLAM6_20730, CLAM6_21130, CLAM6_22140.
  L-Lyxonate => 2-Dehydro-3-deoxy-L-arabinonate. L-Lyxonate <=> 2-Dehydro-3-deoxy-L-arabinonate + H2O (R12761, EC 4.2.1.176). Catalysed by L-lyxonate dehydratase: CLAM6_22040.

Modules complete in this genome:
  UDP-GlcA/GalA biosynthesis, UDP-Glc => UDP-GlcA => UDP-GalA (M00999)
